Fatty Acid Degradation in Idiomarina woesei DSM 27808
Subsystem of EMBL GEMs Idiomarina woesei DSM 27808, a genome-scale metabolic model of Idiomarina woesei DSM 27808. It holds 3 reactions and 3 genes.
The model file names no subsystems; reactions are grouped by the subsystem or pathway that their identifiers have in BiGG, VMH, KEGG or MetaCyc, so a group may be only a fragment of its pathway.

1. Acyl-CoA dehydrogenase (butanoyl-CoA) (ACOAD1), EC 1.3.99.2
   Crotonoyl-CoA + H+ + NADH -> Butanoyl-CoA + NAD+  (cytosol)
   Genes: WP_055438086.1

2. Acyl-CoA dehydrogenase (hexanoyl-CoA) (ACOAD2), EC 1.3.1.44
   H+ + Trans-Hex-2-enoyl-CoA + NADH -> Hexanoyl-CoA (n-C6:0CoA) + NAD+  (cytosol)
   Genes: WP_055438086.1 or WP_055438688.1

3. Fatty acid  CoA ligase  tetradecanoate (FACOAL140)
   ATP + CoA + Tetradecanoate (n-C14:0) -> AMP + Diphosphate + Tetradecanoyl-CoA (n-C14:0CoA)  (cytosol)
   Genes: WP_055437803.1